EMBL GEMs Neorhizobium galegae bv orientalis str HAMBI 540: Transport, Inner Membrane (part 1 of 2)
Organism: Neorhizobium galegae bv orientalis str HAMBI 540
142 reactions and 147 genes.
The model file names no subsystems; reactions are grouped by the subsystem or pathway that their identifiers have in BiGG, VMH, KEGG or MetaCyc, so a group may be only a fragment of its pathway.

1. 2-Acyl-sn-glycero-3-phosphoethanolamine (n-C12:0) transporter via facilitated diffusion (periplasm) (2AGPE120tipp)
   2-Acyl-sn-glycero-3-phosphoethanolamine (n-C12:0) [periplasm] -> 2-Acyl-sn-glycero-3-phosphoethanolamine (n-C12:0) [cytosol]

2. 2-Acyl-sn-glycero-3-phosphoethanolamine (n-C14:0) transporter via facilitated diffusion (periplasm) (2AGPE140tipp)
   2-Acyl-sn-glycero-3-phosphoethanolamine (n-C14:0) [periplasm] -> 2-Acyl-sn-glycero-3-phosphoethanolamine (n-C14:0) [cytosol]

3. 2-Acyl-sn-glycero-3-phosphoethanolamine (n-C14:1) transporter via facilitated diffusion (periplasm) (2AGPE141tipp)
   2-Acyl-sn-glycero-3-phosphoethanolamine (n-C14:1) [periplasm] -> 2-Acyl-sn-glycero-3-phosphoethanolamine (n-C14:1) [cytosol]

4. 2-Acyl-sn-glycero-3-phosphoethanolamine (n-C16:1) transporter via facilitated diffusion (periplasm) (2AGPE161tipp)
   2-Acyl-sn-glycero-3-phosphoethanolamine (n-C16:1) [periplasm] -> 2-Acyl-sn-glycero-3-phosphoethanolamine (n-C16:1) [cytosol]

5. 2-Acyl-sn-glycero-3-phosphoethanolamine (n-C18:1) transporter via facilitated diffusion (periplasm) (2AGPE181tipp)
   2-Acyl-sn-glycero-3-phosphoethanolamine (n-C18:1) [periplasm] -> 2-Acyl-sn-glycero-3-phosphoethanolamine (n-C18:1) [cytosol]

6. 2DHGLCNkt tpp (2DHGLCNkt_tpp)
   H+ [periplasm] + 2-Dehydro-D-gluconate [periplasm] -> H+ [cytosol] + 2-Dehydro-D-gluconate [cytosol]

7. DHCINM transport via diffusion   periplasm (34DHCINMtpp)
   3,4-Dihydroxy-trans-cinnamate [periplasm] <-> 3,4-Dihydroxy-trans-cinnamate [cytosol]

8. 4 hydroxyphenylacetate transport in via proton symport periplasm (4HOXPACt2pp)
   H+ [periplasm] + 4-Hydroxyphenylacetate [periplasm] -> H+ [cytosol] + 4-Hydroxyphenylacetate [cytosol]
   Genes: WP_038590944.1 or WP_038591998.1

9. Acetate reversible transport via proton symport (periplasm) (ACt2rpp)
   Acetate [periplasm] + H+ [periplasm] <-> Acetate [cytosol] + H+ [cytosol]
   Genes: WP_041366441.1

10. Na+/Acetate symport (periplasm) (ACt4pp)
   Acetate [periplasm] + Sodium [periplasm] <-> Acetate [cytosol] + Sodium [cytosol]
   Genes: WP_038588660.1

11. D-alanyl-D-alanine (DalaDala) transport via ABC system (periplasm) (ALAALAabcpp)
   ATP [cytosol] + H2O [cytosol] + D-Alanyl-D-alanine [periplasm] -> ADP [cytosol] + D-Alanyl-D-alanine [cytosol] + H+ [cytosol] + Phosphate [cytosol]
   Genes: (WP_038586106.1 and WP_038589171.1 and WP_038590486.1 and WP_038590488.1 and WP_041365705.1) or (WP_038591096.1 and WP_038591099.1 and WP_038594256.1 and WP_041365768.1 and WP_046600831.1)

12. L-arabinose transport via proton antiport (periplasm) (ARBt3ipp)
   L-Arabinose [cytosol] + H+ [periplasm] -> H+ [cytosol] + L-Arabinose [periplasm]
   Genes: WP_038584719.1 or WP_051909604.1

13. Arsenite transporter via sodium antiport (periplasm) (ASO3t4pp)
   Arsenite [cytosol] + Sodium [periplasm] -> Sodium [cytosol] + Arsenite [periplasm]

14. Arsenate reversible transport via symport (periplasm) (ASO4rt2rpp)
   H+ [periplasm] + Arsenate [periplasm] <-> Arsenate [cytosol] + H+ [cytosol]
   Genes: WP_038587237.1

15. L-aspartate transport via ABC system (periplasm) (ASPabcpp), EC 3.6.3.21
   ATP [cytosol] + H2O [cytosol] + L-Aspartate [periplasm] -> ADP [cytosol] + L-Aspartate [cytosol] + H+ [cytosol] + Phosphate [cytosol]
   Genes: WP_007763130.1 and WP_038586303.1 and WP_038586306.1 and WP_038586309.1

16. Aspartate transport via proton symport (2 H) (periplasm) (ASPt2_2pp)
   L-Aspartate [periplasm] + 2 H+ [periplasm] -> L-Aspartate [cytosol] + 2 H+ [cytosol]
   Genes: WP_041366441.1

17. Butanesulfonate transport via ABC system (periplasm) (BUTSO3abcpp)
   ATP [cytosol] + H2O [cytosol] + Butanesulfonate [periplasm] -> ADP [cytosol] + Butanesulfonate [cytosol] + H+ [cytosol] + Phosphate [cytosol]
   Genes: (WP_041364724.1 and WP_041365137.1 and WP_041366410.1) or (WP_041364727.1 and WP_041365134.1 and WP_041366410.1) or (WP_041365134.1 and WP_041365137.1 and WP_041366410.1) or (WP_041365134.1 and WP_041365139.1 and WP_041366410.1) or (WP_041365134.1 and WP_041366410.1 and WP_041366411.1) or (WP_041365137.1 and WP_041366410.1 and WP_046600622.1) or (WP_041366141.1 and WP_041366142.1 and WP_041366143.1) or (WP_041366142.1 and WP_041366143.1 and WP_080725162.1)

18. Benzaldehyde transport in via proton symport (periplasm) (BZALt2pp)
   H+ [periplasm] + Benzaldehyde [periplasm] -> H+ [cytosol] + Benzaldehyde [cytosol]

19. Benzoate transport in via proton symport (periplasm) (BZt1pp)
   H+ [periplasm] + Benzoate [periplasm] -> H+ [cytosol] + Benzoate [cytosol]
   Genes: WP_041365518.1 or WP_041366441.1

20. L-Cysteinylglycine (Cys-Gly) transport via ABC system (periplasm) (CGLYabcpp)
   ATP [cytosol] + H2O [cytosol] + Cys-Gly [periplasm] -> ADP [cytosol] + Cys-Gly [cytosol] + H+ [cytosol] + Phosphate [cytosol]
   Genes: WP_038591096.1 and WP_038591099.1 and WP_038594256.1 and WP_041365768.1 and WP_046600831.1

21. Choline transport via ABC system (periplasm) (CHLabcpp)
   ATP [cytosol] + H2O [cytosol] + Choline [periplasm] -> ADP [cytosol] + Choline [cytosol] + H+ [cytosol] + Phosphate [cytosol]
   Genes: WP_038588030.1 and WP_038588033.1 and WP_038588035.1 and WP_038588037.1

22. CO2 transporter via diffusion (periplasm) (CO2tpp)
   CO2 [periplasm] <-> CO2 [cytosol]
   Genes: none (spontaneous)

23. L-carnitine transport via ABC system (periplasm) (CRNabcpp)
   ATP [cytosol] + H2O [cytosol] + L-Carnitine [periplasm] -> ADP [cytosol] + L-Carnitine [cytosol] + H+ [cytosol] + Phosphate [cytosol]
   Genes: (WP_041365610.1 and WP_041365612.1 and WP_041365614.1) or (WP_041365610.1 and WP_041365612.1 and WP_041366175.1)

24. L-carnitine outward transport (H+ antiport) (CRNt2rpp)
   L-Carnitine [periplasm] + H+ [periplasm] <-> L-Carnitine [cytosol] + H+ [cytosol]
   Genes: WP_038591506.1

25. D-carnitine transport via ABC system (periplasm) (CRNDabcpp)
   ATP [cytosol] + H2O [cytosol] + D-Carnitine [periplasm] -> ADP [cytosol] + D-Carnitine [cytosol] + H+ [cytosol] + Phosphate [cytosol]
   Genes: (WP_041365610.1 and WP_041365612.1 and WP_041365614.1) or (WP_041365610.1 and WP_041365612.1 and WP_041366175.1)

26. D-carnitine outward transport (H+ antiport) (CRNDt2rpp)
   D-Carnitine [periplasm] + H+ [periplasm] <-> D-Carnitine [cytosol] + H+ [cytosol]
   Genes: WP_038591506.1

27. Chromate transport via ABC system (periplasm) (CRO4abcpp)
   ATP [cytosol] + H2O [cytosol] + Chromate [periplasm] -> ADP [cytosol] + H+ [cytosol] + Phosphate [cytosol] + Chromate [cytosol]
   Genes: WP_038584565.1 and WP_038584568.1 and WP_038584570.1 and WP_038584573.1

28. Crotonobetaine transport via ABC system (periplasm) (CTBTabcpp)
   ATP [cytosol] + H2O [cytosol] + Crotonobetaine [periplasm] -> ADP [cytosol] + Crotonobetaine [cytosol] + H+ [cytosol] + Phosphate [cytosol]
   Genes: (WP_041365610.1 and WP_041365612.1 and WP_041365614.1) or (WP_041365610.1 and WP_041365612.1 and WP_041366175.1)

29. Cronobetaine outward transport (H+ antiport) (CTBTt2rpp)
   Crotonobetaine [periplasm] + H+ [periplasm] <-> Crotonobetaine [cytosol] + H+ [cytosol]
   Genes: WP_038591506.1

30. D-arabinose transport via proton antiport (periplasm) (DARBt3ipp)
   H+ [periplasm] + D Arabinose [cytosol] -> H+ [cytosol] + D Arabinose [periplasm]
   Genes: WP_041364320.1 or WP_051909604.1

31. 1-deoxy-d-xyluose transport (DXYLUDtpp)
   H+ [periplasm] + 1-deoxy-D-xylulose [periplasm] -> 1-deoxy-D-xylulose [cytosol] + H+ [cytosol]

32. Ethanesulfonate transport via ABC system (periplasm) (ETHSO3abcpp)
   ATP [cytosol] + H2O [cytosol] + Ethanesulfonate [periplasm] -> ADP [cytosol] + Ethanesulfonate [cytosol] + H+ [cytosol] + Phosphate [cytosol]
   Genes: (WP_038588862.1 and WP_041366411.1 and WP_080725073.1) or (WP_041366141.1 and WP_041366142.1 and WP_041366143.1) or (WP_041366142.1 and WP_041366143.1 and WP_080725162.1)

33. Ethanol reversible transport via diffusion (periplasm) (ETOHtrpp)
   Ethanol [periplasm] <-> Ethanol [cytosol]
   Genes: none (spontaneous)

34. Fatty-acid--CoA ligase (isobutanoate transport via vectoral Co-A coupling) (FACOAL40It2pp)
   ATP [cytosol] + Coenzyme A [cytosol] + H+ [periplasm] + Isobutyrate [periplasm] -> AMP [cytosol] + H+ [cytosol] + Diphosphate [cytosol] + Isobutyryl-CoA [cytosol]
   Genes: WP_051909499.1

35. Fatty-acid--CoA ligase (butanoate transport via vectoral Co-A coupling) (FACOAL40t2pp)
   ATP [cytosol] + Coenzyme A [cytosol] + Butyrate (n-C4:0) [periplasm] + H+ [periplasm] -> AMP [cytosol] + Butanoyl-CoA [cytosol] + H+ [cytosol] + Diphosphate [cytosol]
   Genes: WP_051909499.1

36. Fatty-acid--CoA ligase (isovalerate transport via vectoral Co-A coupling) (FACOAL50It2pp)
   ATP [cytosol] + Coenzyme A [cytosol] + H+ [periplasm] + 3-Methylbutanoic acid [periplasm] -> AMP [cytosol] + H+ [cytosol] + Diphosphate [cytosol] + Isovaleryl-CoA [cytosol]
   Genes: WP_051909499.1

37. Ferulate transport via diffusion   periplasm (FERtpp)
   Ferulate [periplasm] <-> Ferulate [cytosol]

38. Fructoselysine transport via proton symport (periplasm) (FRULYSt2pp)
   Fructoselysine [periplasm] + H+ [periplasm] -> Fructoselysine [cytosol] + H+ [cytosol]

39. Fumarate transport via proton symport (2 H) (periplasm) (FUMt2_2pp)
   Fumarate [periplasm] + 2 H+ [periplasm] -> Fumarate [cytosol] + 2 H+ [cytosol]
   Genes: WP_041366441.1

40. Sn-glycerol-3-phosphocholine transport via ABC system (periplasm) (G3PCabcpp)
   ATP [cytosol] + H2O [cytosol] + Sn-Glycero-3-phosphocholine [periplasm] -> ADP [cytosol] + Sn-Glycero-3-phosphocholine [cytosol] + H+ [cytosol] + Phosphate [cytosol]
   Genes: (WP_038584244.1 and WP_038591847.1 and WP_038592641.1 and WP_038592643.1) or (WP_038584244.1 and WP_038592641.1 and WP_038592643.1 and WP_038592645.1) or (WP_038587962.1 and WP_038592641.1 and WP_038592643.1 and WP_038592645.1)

41. Sn-glycerol-3-phosphoethanolamine transport via ABC system (periplasm) (G3PEabcpp)
   ATP [cytosol] + H2O [cytosol] + Sn-Glycero-3-phosphoethanolamine [periplasm] -> ADP [cytosol] + Sn-Glycero-3-phosphoethanolamine [cytosol] + H+ [cytosol] + Phosphate [cytosol]
   Genes: (WP_038584244.1 and WP_038591847.1 and WP_038592641.1 and WP_038592643.1) or (WP_038584244.1 and WP_038592641.1 and WP_038592643.1 and WP_038592645.1) or (WP_038587962.1 and WP_038592641.1 and WP_038592643.1 and WP_038592645.1)

42. Sn-glycerol-3-phosphoglycerol transport via ABC system (periplasm) (G3PGabcpp)
   ATP [cytosol] + H2O [cytosol] + Glycerophosphoglycerol [periplasm] -> ADP [cytosol] + Glycerophosphoglycerol [cytosol] + H+ [cytosol] + Phosphate [cytosol]
   Genes: (WP_038584244.1 and WP_038591847.1 and WP_038592641.1 and WP_038592643.1) or (WP_038584244.1 and WP_038592641.1 and WP_038592643.1 and WP_038592645.1) or (WP_038587962.1 and WP_038592641.1 and WP_038592643.1 and WP_038592645.1)

43. Sn-glycerol-3-phosphoethanolamine transport via ABC system (periplasm) (G3PIabcpp)
   ATP [cytosol] + H2O [cytosol] + Sn-Glycero-3-phospho-1-inositol [periplasm] -> ADP [cytosol] + Sn-Glycero-3-phospho-1-inositol [cytosol] + H+ [cytosol] + Phosphate [cytosol]
   Genes: (WP_038584244.1 and WP_038591847.1 and WP_038592641.1 and WP_038592643.1) or (WP_038584244.1 and WP_038592641.1 and WP_038592643.1 and WP_038592645.1) or (WP_038587962.1 and WP_038592641.1 and WP_038592643.1 and WP_038592645.1)

44. Sn-glycerol-3-phosphoserine transport via ABC system (periplasm) (G3PSabcpp)
   ATP [cytosol] + H2O [cytosol] + Glycerophosphoserine [periplasm] -> ADP [cytosol] + Glycerophosphoserine [cytosol] + H+ [cytosol] + Phosphate [cytosol]
   Genes: (WP_038584244.1 and WP_038591847.1 and WP_038592641.1 and WP_038592643.1) or (WP_038584244.1 and WP_038592641.1 and WP_038592643.1 and WP_038592645.1) or (WP_038587962.1 and WP_038592641.1 and WP_038592643.1 and WP_038592645.1)

45. D-galactose transport via ABC system (periplasm) (GALabcpp), EC 3.6.3.17
   ATP [cytosol] + H2O [cytosol] + D-Galactose [periplasm] -> ADP [cytosol] + D-Galactose [cytosol] + H+ [cytosol] + Phosphate [cytosol]
   Genes: (WP_038587840.1 and WP_038587843.1 and WP_080724917.1 and WP_080724918.1) or (WP_038587840.1 and WP_038588066.1 and WP_080724917.1 and WP_080724918.1)

46. L-galactonate transport via proton symport (periplasm) (GALCTNLt2pp)
   L-Galactonate [periplasm] + H+ [periplasm] -> L-Galactonate [cytosol] + H+ [cytosol]

47. D-galacturonate transport via proton symport, reversible (periplasm) (GALURt2rpp)
   D-Galacturonate [periplasm] + H+ [periplasm] <-> D-Galacturonate [cytosol] + H+ [cytosol]
   Genes: WP_038588690.1

48. D-glucose transport via ABC system (periplasm) (GLCabcpp), EC 3.6.3.17
   ATP [cytosol] + H2O [cytosol] + D-Glucose [periplasm] -> ADP [cytosol] + D-Glucose [cytosol] + H+ [cytosol] + Phosphate [cytosol]
   Genes: WP_038584244.1 and WP_038590083.1 and WP_038590086.1 and WP_038590090.1

49. D-glucuronate transport via proton symport, reversible (periplasm) (GLCURt2rpp)
   D-Glucuronate [periplasm] + H+ [periplasm] <-> D-Glucuronate [cytosol] + H+ [cytosol]
   Genes: WP_038588690.1

50. L-glutamate transport via ABC system (periplasm) (GLUabcpp), EC 3.6.3.21
   ATP [cytosol] + H2O [cytosol] + L-Glutamate [periplasm] -> ADP [cytosol] + L-Glutamate [cytosol] + H+ [cytosol] + Phosphate [cytosol]
   Genes: WP_007763130.1 and WP_038586303.1 and WP_038586306.1 and WP_038586309.1

51. Glycine betaine transport via ABC system (periplasm) (GLYBabcpp)
   ATP [cytosol] + H2O [cytosol] + Glycine betaine [periplasm] -> ADP [cytosol] + Glycine betaine [cytosol] + H+ [cytosol] + Phosphate [cytosol]
   Genes: (WP_038588030.1 and WP_038588033.1) or (WP_038549479.1 and WP_038588442.1 and WP_038588445.1) or (WP_038588030.1 and WP_038588033.1 and WP_038588035.1 and WP_038588037.1)

52. Glycine betaine transport via proton symport (periplasm) (GLYBt2pp)
   Glycine betaine [periplasm] + H+ [periplasm] -> Glycine betaine [cytosol] + H+ [cytosol]
   Genes: WP_038591506.1

53. Sn-Glycerol 2-phosphate transport via ABC system (periplasm) (GLYC2Pabcpp)
   ATP [cytosol] + H2O [cytosol] + Glycerol 2-phosphate [periplasm] -> ADP [cytosol] + Glycerol 2-phosphate [cytosol] + H+ [cytosol] + Phosphate [cytosol]
   Genes: (WP_038584244.1 and WP_038592641.1 and WP_038592643.1 and WP_038592645.1) or (WP_038587962.1 and WP_038592641.1 and WP_038592643.1 and WP_038592645.1)

54. Sn-Glycerol 3-phosphate transport via ABC system (periplasm) (GLYC3Pabcpp), EC 3.6.3.20
   ATP [cytosol] + H2O [cytosol] + Glycerol 3-phosphate [periplasm] -> ADP [cytosol] + Glycerol 3-phosphate [cytosol] + H+ [cytosol] + Phosphate [cytosol]
   Genes: (WP_038584244.1 and WP_038591847.1 and WP_038592641.1 and WP_038592643.1) or (WP_038584244.1 and WP_038592641.1 and WP_038592643.1 and WP_038592645.1) or (WP_038587962.1 and WP_038592641.1 and WP_038592643.1 and WP_038592645.1)

55. Glycolate transport via proton symport, reversible (periplasm) (GLYCLTt2rpp)
   Glycolate [periplasm] + H+ [periplasm] <-> Glycolate [cytosol] + H+ [cytosol]

56. Glycolate transport via sodium symport (periplasm) (GLYCLTt4pp)
   Glycolate [periplasm] + Sodium [periplasm] -> Glycolate [cytosol] + Sodium [cytosol]
   Genes: WP_038588660.1

57. Glycerol transport via channel (periplasm) (GLYCtpp)
   Glycerol [cytosol] <-> Glycerol [periplasm]
   Genes: none (spontaneous)

58. H2O transport via diffusion (periplasm) (H2Otpp)
   H2O [periplasm] <-> H2O [cytosol]
   Genes: WP_038587587.1 (can also be spontaneous)

59. Hydrogen transport diffusion (periplasm) (H2tpp)
   H2 [periplasm] <-> H2 [cytosol]
   Genes: none (spontaneous)

60. Hexanoate transport via proton symport, reversible (periplasm) (HEXt2rpp)
   H+ [periplasm] + Hexanoate (n-C6:0) [periplasm] <-> H+ [cytosol] + Hexanoate (n-C6:0) [cytosol]

61. L-histidine transport via ABC system (periplasm) (HISabcpp), EC 3.6.3.21
   ATP [cytosol] + H2O [cytosol] + L-Histidine [periplasm] -> ADP [cytosol] + H+ [cytosol] + L-Histidine [cytosol] + Phosphate [cytosol]
   Genes: (WP_038590951.1 and WP_041365513.1) or (WP_007763130.1 and WP_038586303.1 and WP_038586306.1 and WP_038586309.1)

62. H+/K+ gastric/non-gastric P-ATPase and ABC ATPase (periplasm) (HKtpp), EC 3.6.3.12
   ATP [cytosol] + H2O [cytosol] + Potassium [periplasm] -> ADP [cytosol] + Potassium [cytosol] + Phosphate [cytosol] + H+ [periplasm]
   Genes: WP_038583844.1 and WP_038583845.1 and WP_038583848.1

63. L-isoleucine transport via ABC system (periplasm) (ILEabcpp)
   ATP [cytosol] + H2O [cytosol] + L-Isoleucine [periplasm] -> ADP [cytosol] + H+ [cytosol] + L-Isoleucine [cytosol] + Phosphate [cytosol]
   Genes: (WP_007763130.1 and WP_038586303.1 and WP_038586306.1 and WP_038586309.1) or (WP_007753248.1 and WP_038588618.1 and WP_038591423.1 and WP_038591429.1 and WP_051909533.1) or (WP_038544603.1 and WP_038588457.1 and WP_038588618.1 and WP_038588946.1 and WP_038588949.1) or (WP_038544603.1 and WP_038588457.1 and WP_038588618.1 and WP_038588946.1 and WP_051909533.1) or (WP_038544603.1 and WP_038588457.1 and WP_038588946.1 and WP_038588949.1 and WP_038588951.1)

64. Isethionate transport via ABC system (periplasm) (ISETACabcpp)
   ATP [cytosol] + H2O [cytosol] + Isethionic acid [periplasm] -> ADP [cytosol] + H+ [cytosol] + Isethionic acid [cytosol] + Phosphate [cytosol]
   Genes: (WP_038588862.1 and WP_041366411.1 and WP_080725073.1) or (WP_041364724.1 and WP_041365137.1 and WP_041366410.1) or (WP_041364727.1 and WP_041365134.1 and WP_041366410.1) or (WP_041365134.1 and WP_041365137.1 and WP_041366410.1) or (WP_041365134.1 and WP_041365139.1 and WP_041366410.1) or (WP_041365134.1 and WP_041366410.1 and WP_041366411.1) or (WP_041365137.1 and WP_041366410.1 and WP_046600622.1) or (WP_041366141.1 and WP_041366142.1 and WP_041366143.1) or (WP_041366142.1 and WP_041366143.1 and WP_080725162.1)

65. KDO(2)-lipid IV A transport via ABC system (periplasm) (K2L4Aabcpp)
   ATP [cytosol] + H2O [cytosol] + KDO(2)-lipid IV(A) [cytosol] -> ADP [cytosol] + H+ [cytosol] + Phosphate [cytosol] + KDO(2)-lipid IV(A) [periplasm]
   Genes: WP_038589411.1 or WP_041364589.1

66. Lactose transport via proton aniport (periplasm) (LCTSt3ipp)
   Lactose [cytosol] + H+ [periplasm] -> H+ [cytosol] + Lactose [periplasm]
   Genes: WP_038584719.1 or WP_051909604.1

67. L-leucine transport via ABC system (periplasm) (LEUabcpp)
   ATP [cytosol] + H2O [cytosol] + L-Leucine [periplasm] -> ADP [cytosol] + H+ [cytosol] + L-Leucine [cytosol] + Phosphate [cytosol]
   Genes: (WP_007763130.1 and WP_038586303.1 and WP_038586306.1 and WP_038586309.1) or (WP_038544603.1 and WP_038588618.1 and WP_038588946.1 and WP_038588949.1) or (WP_007753248.1 and WP_038588618.1 and WP_038591423.1 and WP_038591429.1 and WP_051909533.1) or (WP_038544603.1 and WP_038588457.1 and WP_038588618.1 and WP_038588946.1 and WP_038588949.1) or (WP_038544603.1 and WP_038588457.1 and WP_038588618.1 and WP_038588946.1 and WP_051909533.1) or (WP_038544603.1 and WP_038588457.1 and WP_038588946.1 and WP_038588949.1 and WP_038588951.1)

68. D-Malate transport via proton symport (2 H) (periplasm) (MALDt2_2pp)
   2 H+ [periplasm] + D-Malate [periplasm] -> 2 H+ [cytosol] + D-Malate [cytosol]
   Genes: WP_041366441.1

69. Malate transport via proton symport (2 H) (periplasm) (MALt2_2pp)
   2 H+ [periplasm] + L-Malate [periplasm] -> 2 H+ [cytosol] + L-Malate [cytosol]
   Genes: WP_041366441.1

70. Methanol reversible transport via diffusion (periplasm) (MEOHtrpp)
   Methanol [periplasm] <-> Methanol [cytosol]
   Genes: none (spontaneous)

71. L-methionine transport via ABC system (periplasm) (METabcpp)
   ATP [cytosol] + H2O [cytosol] + L-Methionine [periplasm] -> ADP [cytosol] + H+ [cytosol] + L-Methionine [cytosol] + Phosphate [cytosol]
   Genes: (WP_038589757.1 and WP_051909647.1) or (WP_038589754.1 and WP_038589757.1 and WP_051909647.1) or (WP_007763130.1 and WP_038586303.1 and WP_038586306.1 and WP_038586309.1)

72. Methanesulfonate transport via ABC system (periplasm) (MSO3abcpp)
   ATP [cytosol] + H2O [cytosol] + Methanesulfonate [periplasm] -> ADP [cytosol] + H+ [cytosol] + Methanesulfonate [cytosol] + Phosphate [cytosol]
   Genes: (WP_038588862.1 and WP_041366411.1 and WP_080725073.1) or (WP_041366141.1 and WP_041366142.1 and WP_041366143.1) or (WP_041366142.1 and WP_041366143.1 and WP_080725162.1)

73. Nitrogen exchange, diffusion (periplasm) (N2trpp)
   Nitrogen [periplasm] <-> Nitrogen [cytosol]

74. Nitrate transport via ABC system (periplasm) (NO3abcpp), EC 3.6.3.26
   ATP [cytosol] + H2O [cytosol] + Nitrate [periplasm] -> ADP [cytosol] + H+ [cytosol] + Nitrate [cytosol] + Phosphate [cytosol]
   Genes: WP_038590282.1 and WP_038590288.1

75. Nitrate transport in via proton symport (periplasm) (NO3t2pp)
   H+ [periplasm] + Nitrate [periplasm] -> H+ [cytosol] + Nitrate [cytosol]
   Genes: WP_038590162.1